Organism: Longicatena caecimuris. Proteins placed by automatic annotation (unreviewed entries).

Sub-pathway: 5-phospho-alpha-D-ribose 1-diphosphate from D-ribose 5-phosphate (route I)
Step 1 of 1: ribose-phosphate diphosphokinase (EC 2.7.6.1). Genes: prs (EDD61_10482, A0A4R3TM97)
  D-ribose 5-phosphate + ATP = 5-phospho-alpha-D-ribose 1-diphosphate + AMP + H(+) [RHEA:15609]

Not placed at a step:
Member: phosphopentomutase (EC 5.4.2.7). Genes: deoB (EDD61_101164, A0A4R3TPU0)
  2-deoxy-alpha-D-ribose 1-phosphate = 2-deoxy-D-ribose 5-phosphate [RHEA:27658]
  alpha-D-ribose 1-phosphate = D-ribose 5-phosphate [RHEA:18793]

Pathway: 5-phospho-alpha-D-ribose 1-diphosphate biosynthesis (metabolic intermediate biosynthesis) in Longicatena caecimuris.
